Pyrimidine salvage in Peterkaempfera bronchialis DSM 106435

Genome GCF_003258605.2 (Actinomycetota); 10 of 11 orthologous groups present.

- Cdd, Cytidine deaminase (COG0295; EC 3.5.4.5): C7M71_RS08635 (WP_175607783.1, 121 aa), C7M71_RS11150 (WP_111491478.1, 134 aa)
  (1) cytidine + H2O + H(+) = uridine + NH4(+). (2) 2'-deoxycytidine + H2O + H(+) = 2'-deoxyuridine + NH4(+)
- SsnA, Cytosine deaminase (COG0402; EC 3.5.4.1): C7M71_RS00955 (WP_114914119.1, 427 aa), C7M71_RS05130 (WP_111494771.1, 463 aa), C7M71_RS10810 (WP_111489593.1, 467 aa), C7M71_RS12180 (WP_114914335.1, 418 aa), C7M71_RS17900 (WP_114914420.1, 218 aa)
  cytosine + H2O + H(+) = uracil + NH4(+)
- Upp, Uracil phosphoribosyltransferase (COG0035; EC 2.4.2.9): C7M71_RS16290 (WP_111491730.1, 211 aa)
  UMP + diphosphate = 5-phospho-alpha-D-ribose 1-diphosphate + uracil
- PyrR, Uracil phosphoribosyltransferase (COG2065; EC 2.4.2.9): C7M71_RS28455 (WP_111490720.1, 217 aa)
  UMP + diphosphate = 5-phospho-alpha-D-ribose 1-diphosphate + uracil
- Udk, Uridine kinase (COG0572; EC 2.7.1.48): C7M71_RS11070 (WP_111490985.1, 213 aa), C7M71_RS32045 (WP_265737701.1, 212 aa)
  (1) uridine + ATP = UMP + ADP + H(+). (2) cytidine + ATP = CMP + ADP + H(+)
- DeoA, Thymidine phosphorylase (COG0213; EC 2.4.2.4): C7M71_RS11145 (WP_114914319.1, 425 aa)
  thymidine + phosphate = 2-deoxy-alpha-D-ribose 1-phosphate + thymine
- NrdB, Ribonucleotide reductase beta subunit (COG0208; EC 1.17.4.1): C7M71_RS20150 (WP_175607715.1, 336 aa)
  a 2'-deoxyribonucleoside 5'-diphosphate + [thioredoxin]-disulfide + H2O = a ribonucleoside 5'-diphosphate + [thioredoxin]-dithiol
- NrdA, Ribonucleotide reductase alpha subunit (COG0209; EC 1.17.4.1): C7M71_RS20155 (WP_111493164.1, 794 aa), C7M71_RS22425 (WP_111492118.1, 961 aa)
  a 2'-deoxyribonucleoside 5'-diphosphate + [thioredoxin]-disulfide + H2O = a ribonucleoside 5'-diphosphate + [thioredoxin]-dithiol
- Tdk, Thymidine kinase (COG1435; EC 2.7.1.21): C7M71_RS22870 (WP_111492899.1, 226 aa)
  thymidine + ATP = dTMP + ADP + H(+)
- URH1, Pyrimidine-specific ribonucleoside hydrolase (COG1957; EC 3.2.2.8): C7M71_RS04880 (WP_111493181.1, 315 aa)
  a pyrimidine ribonucleoside + H2O = a pyrimidine nucleobase + D-ribose
Not found in this genome: Udp (COG2820)
